# Protein translocation > peroxisome > importomer translocation system > cargo-receptor system > component Pex5

Organism: Amborella trichopoda
Source: MapMan bin assignment (PLAZA 5.0)

Genes assigned to this bin (1):
- ATR0751G081

Identifier: 23.4.1.1.1
Parent bin: Protein translocation > peroxisome > importomer translocation system > cargo-receptor system
